Organism: Rhodococcus ruber BKS 20-38. Proteins placed by automatic annotation (unreviewed entries).

Member: apolipoprotein N-acyltransferase (EC 2.3.1.269). Genes: lnt (G352_15780, M2Z6C8)
  N-terminal S-1,2-diacyl-sn-glyceryl-L-cysteinyl-[lipoprotein] + a glycerophospholipid = N-acyl-S-1,2-diacyl-sn-glyceryl-L-cysteinyl-[lipoprotein] + a 2-acyl-sn-glycero-3-phospholipid + H(+) [RHEA:48228]

Pathway: lipoprotein biosynthesis (N-acyl transfer) (protein modification) in Rhodococcus ruber BKS 20-38.
